Organism: Sphingomonas populi. Proteins placed by automatic annotation (unreviewed entries).

Sub-pathway: sulfite from sulfate
Step 1 of 3: sulfate adenylyltransferase (EC 2.7.7.4); adenylyl-sulfate kinase (EC 2.7.1.25). Genes: cysN (EWE75_03465, A0A4Q6Y0C7)
  sulfate + ATP + H(+) = adenosine 5'-phosphosulfate + diphosphate [RHEA:18133]
  adenosine 5'-phosphosulfate + ATP = 3'-phosphoadenylyl sulfate + ADP + H(+) [RHEA:24152]

Pathway: hydrogen sulfide biosynthesis (sulfur metabolism) in Sphingomonas populi.
